L-tryptophan biosynthesis in Gloeocapsopsis dulcis AAB1 = 1H9

Class: Amino-acid biosynthesis. Proteins placed by automatic annotation (unreviewed entries).

Sub-pathway: L-tryptophan from chorismate
Step 1 of 5: anthranilate synthase (EC 4.1.3.27). Genes: trpE (BWI75_10345, A0A6N8FX60)
  chorismate + L-glutamine = anthranilate + pyruvate + L-glutamate + H(+) [RHEA:21732]
Step 2 of 5: anthranilate phosphoribosyltransferase (EC 2.4.2.18). Genes: trpD (BWI75_19055, A0A6N8FZS6)
  N-(5-phospho-beta-D-ribosyl)anthranilate + diphosphate = 5-phospho-alpha-D-ribose 1-diphosphate + anthranilate [RHEA:11768]
Step 3 of 5: phosphoribosylanthranilate isomerase (EC 5.3.1.24). Genes: trpF (BWI75_14885, A0A6N8G088)
  N-(5-phospho-beta-D-ribosyl)anthranilate = 1-(2-carboxyphenylamino)-1-deoxy-D-ribulose 5-phosphate [RHEA:21540]
Step 4 of 5: indole-3-glycerol-phosphate synthase (EC 4.1.1.48). Genes: trpC (BWI75_00235, A0A6N8FSB1)
  1-(2-carboxyphenylamino)-1-deoxy-D-ribulose 5-phosphate + H(+) = (1S,2R)-1-C-(indol-3-yl)glycerol 3-phosphate + CO2 + H2O [RHEA:23476]
Step 5 of 5: tryptophan synthase (EC 4.2.1.20). Genes: trpA (BWI75_07045, A0A6N8FSJ8), trpB (BWI75_16245, A0A6N8FYJ5)
  (1S,2R)-1-C-(indol-3-yl)glycerol 3-phosphate + L-serine = D-glyceraldehyde 3-phosphate + L-tryptophan + H2O [RHEA:10532]
